Amino Acid Metabolism in Arcticibacter svalbardensis MN12 7
Subsystem of EMBL GEMs Arcticibacter svalbardensis MN12 7, a genome-scale metabolic model of Arcticibacter svalbardensis MN12 7. It holds 3 reactions and 3 genes.
The model file names no subsystems; reactions are grouped by the subsystem or pathway that their identifiers have in BiGG, VMH, KEGG or MetaCyc, so a group may be only a fragment of its pathway.

reaction | equation | compartment | EC | gene rule | PMID
L-alanine dehydrogenase | L-Alanine + H2O + NAD+ => H+ + NADH + Ammonium + Pyruvate | cytosol | 1.4.1.1 | WP_040298976.1 or WP_040299858.1 | -
Ornithine transacetylase | N2-Acetyl-L-ornithine + L-Glutamate <=> N-Acetyl-L-glutamate + Ornithine | cytosol | 2.3.1.35 | WP_016194068.1 | -
Phosphoserine:homoserine phosphotransferase | L-Homoserine + O-Phospho-L-serine => O-Phospho-L-homoserine + L-Serine | cytosol | - | - | -

Genes: WP_040298976.1, WP_040299858.1, WP_016194068.1